Pathway: Fluorobenzoate degradation - Streptomyces tubercidicus
KEGG pathway stud00364
Organism: Streptomyces tubercidicus (Prokaryotes > Bacteria > Actinomycetota > Streptomyces)
Derived from the reference map by orthology, which does not show that the pathway is active here.
Class: Metabolism > Xenobiotics biodegradation and metabolism

Reactions:
  5-Fluoromuconolactone => 2-Maleylacetate. 5-Fluoromuconolactone + H2O <=> 2-Maleylacetate + Hydrofluoric acid (R08120, EC 3.1.1.45). Catalysed by carboxymethylenebutenolidase: STRTU_004604, STRTU_006774.
  4-Fluoromuconolactone => 2-Maleylacetate. 4-Fluoromuconolactone + H2O <=> 2-Maleylacetate + Hydrofluoric acid (R08121, EC 3.1.1.45). Catalysed by carboxymethylenebutenolidase: STRTU_004604, STRTU_006774.

Compounds on the reference map, across all species:
Catechol; 2-Maleylacetate; 2-Chlorobenzoate; 2-Fluorobenzoate; 3-Fluorobenzoate; 4-Chlorobenzoate; 4-Fluorobenzoate; 4-Fluorobenzoyl-CoA; 4-Hydroxybenzoyl-CoA; 3,5-Dibromo-4-hydroxybenzoate; Bromoxynil; 4-Chlorobenzoyl-CoA; 2,4-Dichlorobenzoate; 2,4-Dichlorobenzoyl-CoA; Fluorobenzene; 3,5-Dibromo-4-hydroxybenzamide; 2,6-Dibromophenol; 2,6-Dibromohydroquinone; 2-Bromomaleylacetate; 3-Fluorocatechol; 4-Fluorocatechol; 3-Fluoro-cis,cis-muconate; 2-Fluoro-cis,cis-muconate; 4-Fluoromuconolactone; 5-Fluoromuconolactone; 3-Fluorocyclohexadiene-cis,cis-1,2-diol-1-carboxylate; 5-Fluorocyclohexadiene-cis,cis-1,2-diol-1-carboxylate; 4-Fluorocyclohexadiene-cis,cis-1,2-diol-1-carboxylate; 6-Fluorocyclohexadiene-cis,cis-1,2-diol-1-carboxylate; 2-Fluorocyclohexadiene-cis,cis-1,2-diol-1-carboxylate; 4-Fluorocyclohexadiene-cis,cis-1,2-diol; 1-Fluorocyclohexadiene-cis,cis-1,2-diol

Related pathways:
  Benzoate degradation; Dioxin degradation
